# Base excision repair - Aphis gossypii (cotton aphid)
KEGG pathway ags03410
Organism: Aphis gossypii (cotton aphid) (Eukaryotes > Animals > Insects > other Insecta)
Projected from a reference pathway through KEGG orthologs, so not all of it need apply to this organism.
Class: Genetic Information Processing > Replication and repair

Base excision repair (BER) is the predominant DNA damage repair pathway for the processing of small base lesions, derived from oxidation and alkylation damages. BER is normally defined as DNA repair initiated by lesion-specific DNA glycosylases and completed by either of the two sub-pathways: short-patch BER where only one nucleotide is replaced and long-patch BER where 2-13 nucleotides are replaced. Each sub-pathway of BER relies on the formation of protein complexes that assemble at the site of the DNA lesion and facilitate repair in a coordinated fashion. This process of complex formation appears to provide an increase in specificity and efficiency to the BER pathway, thereby facilitating the maintenance of genome integrity by preventing the accumulation of highly toxic repair intermediates.

## Genes
- Ogg1 (114120808): N-glycosylase/DNA lyase [K03660; EC 3.2.2.-, 4.2.99.18]
- Nthl1 (114128864): endonuclease III-like protein 1 isoform X1 [K10773; EC 3.2.2.-, 4.2.99.18]
- 114126858: single-strand selective monofunctional uracil DNA glycosylase isoform X1 [K10800; EC 3.2.2.-]
- 114128523: DNA-3-methyladenine glycosylase-like [K03652; EC 3.2.2.21]
- Tdg (114132970): uncharacterized protein LOC114132970 isoform X2 [K20813; EC 3.2.2.29]
- Rrp1 (114127103): DNA-(apurinic or apyrimidinic site) endonuclease [K10771; EC 3.1.11.2]
- 114121259: uncharacterized protein F21D5.5-like isoform X1 [K08073; EC 3.1.3.32, 2.7.1.78]
- 114123101: uncharacterized protein F21D5.5-like isoform X2 [K08073; EC 3.1.3.32, 2.7.1.78]
- gkt (114121519): probable tyrosyl-DNA phosphodiesterase isoform X1 [K10862; EC 3.1.4.-]
- 114128536: DNA polymerase beta-like [K02330; EC 2.7.7.7, 4.2.99.-]
- Dsp1 (114122406): high mobility group protein DSP1 [K10802]
- Parp1 (114119077): poly [ADP-ribose] polymerase [K24070; EC 2.4.2.30]
- Parg (114125716): poly(ADP-ribose) glycohydrolase [K07759; EC 3.2.1.143]
- Aptx (114120898): aprataxin [K10863; EC 3.6.1.70, 3.6.1.71, 3.6.1.72]
- XRCC1 (114127414): DNA repair protein XRCC1 [K10803]
- tam (114129158): LOW QUALITY PROTEIN: DNA polymerase subunit gamma-1, mitochondrial [K02332; EC 2.7.7.7]
- DNApol-gamma35 (114121190): DNA polymerase subunit gamma-2, mitochondrial [K02333]
- DNAlig3 (114125187): DNA ligase 3 [K10776; EC 6.5.1.1]
- PolD1 (114122085): DNA polymerase delta catalytic subunit [K02327; EC 2.7.7.7]
- PolD2 (114130924): DNA polymerase delta subunit 2 [K02328]
- 114129179: origin recognition complex subunit 1-like [K03504]
- DNApol-epsilon255 (114120742): DNA polymerase epsilon catalytic subunit 1 [K02324; EC 2.7.7.7]
- DNApol-epsilon58 (114120926): DNA polymerase epsilon subunit 2 [K02325; EC 2.7.7.7]
- Chrac-14 (114119350): DNA polymerase epsilon subunit 3 [K02326; EC 2.7.7.7]
- 114128351: uncharacterized protein LOC114128351 [K03506; EC 2.7.7.7]
- PCNA (114129144): proliferating cell nuclear antigen [K04802]
- Gnf1 (114120789): replication factor C subunit 1 [K10754]
- RfC4 (114122298): replication factor C subunit 2 [K10755]
- 114128924: replication factor C subunit 4 [K10755]
- RfC3 (114119922): replication factor C subunit 5 [K10756]
- RfC38 (114128560): replication factor C subunit 3 [K10756]
- Fen1 (114122910): flap endonuclease 1 [K04799; EC 3.1.-.-]
